# Lipid metabolism > lipid A synthesis

Organism: Ostreococcus lucimarinus
Source: MapMan bin assignment (Mercator4 X4, Ensembl Plants 39)

Lipid metabolism > lipid A synthesis > LpxC UDP-3-O-acyl N-acetylglucosamine deacetylase (1):
OSTLU_10320

Identifier: 5.6
Parent bin: Lipid metabolism
Child terms with annotated genes: Lipid metabolism > lipid A synthesis > LpxC UDP-3-O-acyl N-acetylglucosamine deacetylase (1)
